Organism: Sequoiadendron giganteum
Source: MapMan bin assignment (PLAZA 5.0)

Genes assigned to this bin (2):
- SEGI_09524
- SEGI_38652

MapMan bin: Lipid metabolism > galactolipid and sulfolipid biosynthesis > digalactosyldiacylglycerol synthase (DGD)
Identifier: 5.3.3
Parent bin: Lipid metabolism > galactolipid and sulfolipid biosynthesis
